Phosphatidylglycerol biosynthesis in Anaerobacillus alkalidiazotrophicus

Class: Phospholipid metabolism. Proteins placed by automatic annotation (unreviewed entries).

Sub-pathway: phosphatidylglycerol from CDP-diacylglycerol
Step 1 of 2: CDP-diacylglycerol--glycerol-3-phosphate 1-phosphatidyltransferase (EC 2.7.8.5). Genes: BKP45_20295 (A0A1S2LZN4)
  a CDP-1,2-diacyl-sn-glycerol + sn-glycerol 3-phosphate = a 1,2-diacyl-sn-glycero-3-phospho-(1'-sn-glycero-3'-phosphate) + CMP + H(+) [RHEA:12593]
